Entner-Doudoroff pathway in Halovivax ruber XH-70

Genome GCF_000328525.1 (Euryarchaeota); 1 of 1 orthologous groups present.

- Eda, 2-keto-3-deoxy-6-phosphogluconate aldolase (COG0800; EC 4.1.2.14): HALRU_RS08975 (WP_015301077.1, 224 aa)
  2-dehydro-3-deoxy-6-phospho-D-gluconate = D-glyceraldehyde 3-phosphate + pyruvate
